# Ribosome biogenesis in eukaryotes - Vitreoscilla sp. C1
KEGG pathway vit03008
Organism: Vitreoscilla sp. C1 (Prokaryotes > Bacteria > Betaproteobacteria > Vitreoscilla)
Projected from a reference pathway through KEGG orthologs, so not all of it need apply to this organism.
Class: Genetic Information Processing > Translation

Ribosomes are the cellular factories responsible for making proteins. In eukaryotes, ribosome biogenesis involves the production and correct assembly of four rRNAs and about 80 ribosomal proteins. It requires hundreds of factors not present in the mature particle. In the absence of these proteins, ribosome biogenesis is stalled and cell growth is terminated even under optimal growth conditions. The primary pre-rRNA transcript is assembled into the 90S pre-ribosome, which contains both 40S and 60S assembly factors. Within this complex, the pre-rRNA is cleaved. pre-60S ribosomes are subjected to several sequential processing steps in the nucleoplasm involving numerous assembly intermediates before it is exported to the cytoplasm and matured into the 60S ribosomal subunit. The pre-40S ribosome is matured to the small ribosomal subunit in the cytoplasm by cleavage.

Genes:
- ADP71_11290: ribonuclease 3 [K03685; EC 3.1.26.3]
- ADP71_04830: oligoribonuclease [K13288; EC 3.1.-.-]
